Pathway: RNA degradation - Laribacter hongkongensis
KEGG pathway lhk03018
Organism: Laribacter hongkongensis (Prokaryotes > Bacteria > Betaproteobacteria > Laribacter)
Projected from a reference pathway through KEGG orthologs, so not all of it need apply to this organism.
Only part of this genome's gene assignments is listed here.
Class: Genetic Information Processing > Folding, sorting and degradation

Genes:
ppk (LHK_00655): Ppk [K00937; EC 2.7.4.1]
pnp (LHK_01924): Pnp [K00962; EC 2.7.7.8]
pcnB (LHK_01396): PcnB [K00970; EC 2.7.7.19]
eno (LHK_00547): Eno [K01689; EC 4.2.1.11]
rho (LHK_01691): transcription termination factor Rho [K03628]
recQ (LHK_02771): RecQ [K03654; EC 5.6.2.4]
hfq (LHK_00690): Hfq [K03666]
dnaK (LHK_02739): molecular chaperone DnaK [K04043]
groEL1-1 (LHK_00660): GroEL1 [K04077; EC 5.6.1.7]
groEL1-2 (LHK_01877): GroEL1 [K04077; EC 5.6.1.7]
LHK_01069: Probable ribonuclease E [K08300; EC 3.1.26.12]
LHK_00604: putative (di)nucleoside polyphosphate hydrolase [K08311; EC 3.6.1.-]
rhlE4 (LHK_02547): RhlE4 [K11927; EC 5.6.2.7]
rhlE3 (LHK_03130): RhlE3 [K11927; EC 5.6.2.7]
LHK_02568: Probable ribonuclease R [K12573; EC 3.1.13.1]
LHK_00958: Polyphosphate kinase 2 [K22468; EC 2.7.4.34]
